MapMan bin: Coenzyme metabolism > tetrapyrrole biosynthesis > 5-aminolevulinic acid formation > glutamyl-tRNA reductase activity > regulatory factor (GluTRBP)
Species: Glycine max
Database: MapMan bin assignment (MapMan store resource 533)
Identifier: 7.12.1.2.3
Parent bin: Coenzyme metabolism > tetrapyrrole biosynthesis > 5-aminolevulinic acid formation > glutamyl-tRNA reductase activity

Genes assigned to this bin (1):
- LOC100814950 (uncharacterized LOC100814950)
